L-serine biosynthesis in Natronogracilivirga saccharolytica

Class: Amino-acid biosynthesis. Proteins placed by automatic annotation (unreviewed entries).

Sub-pathway: L-serine from 3-phospho-D-glycerate
Step 1 of 3: phosphoglycerate dehydrogenase (EC 1.1.1.95); 2-oxoglutarate reductase (EC 1.1.1.399). Genes: NATSA_08540 (A0A8J7RMZ7), NATSA_05715 (A0A8J7UU87)
  (2R)-3-phosphoglycerate + NAD(+) = 3-phosphooxypyruvate + NADH + H(+) [RHEA:12641]
  (R)-2-hydroxyglutarate + NAD(+) = 2-oxoglutarate + NADH + H(+) [RHEA:49612]
Step 2 of 3: phosphoserine transaminase (EC 2.6.1.52). Genes: serC (NATSA_11885, A0A8J7RP69)
  O-phospho-L-serine + 2-oxoglutarate = 3-phosphooxypyruvate + L-glutamate [RHEA:14329]
  4-(phosphooxy)-L-threonine + 2-oxoglutarate = (R)-3-hydroxy-2-oxo-4-phosphooxybutanoate + L-glutamate [RHEA:16573]
